Organism: Capsicum annuum
Source: MapMan bin assignment (PLAZA 5.0)

Plastidial pyruvate kinase (4):
CAN.G108.4, CAN.G606.77, CAN.G749.13, CAN.G799.3

Plastidial pyruvate dehydrogenase complex (8):
CAN.G880.3 CAN.G57.3 CAN.G381.3 CAN.G1591.4 CAN.G656.25 CAN.G342.3 CAN.G68.10 CAN.G1715.13

Plastidial synthetase (1):
CAN.G473.168

Decarboxylase (1):
CAN.G23.21

MapMan bin: Lipid metabolism > fatty acid biosynthesis > acetyl-CoA generation
Identifier: 5.1.2
Parent bin: Lipid metabolism > fatty acid biosynthesis
Child terms with annotated genes: Lipid metabolism > fatty acid biosynthesis > acetyl-CoA generation > plastidial pyruvate kinase (4); Lipid metabolism > fatty acid biosynthesis > acetyl-CoA generation > plastidial pyruvate dehydrogenase complex (8); Lipid metabolism > fatty acid biosynthesis > acetyl-CoA generation > plastidial acetyl-CoA synthetase (1); Lipid metabolism > fatty acid biosynthesis > acetyl-CoA generation > malonyl-CoA decarboxylase (1)
